Cobalamine/B12 biosynthesis in Amygdalobacter indicium CHIC02 1186E3-8

Genome GCF_029101565.1 (Clostridia); 1 of 24 orthologous groups present.

- CobB, Cobyrinic acid a,c-diamide synthase (COG1797; EC 6.3.5.9;EC6.3.5.11): PYS61_RS01900 (WP_315571995.1, 503 aa)
Not found in this genome: CysG (COG0007), CobF (COG2243), CobJ (COG1010), CobM (COG2875), CobK (COG2099), CobL (COG2241), CobL (COG2242), CobH (COG2082), CobN (COG1429), CobT2 (COG4547), BtuR (COG2109), PduO (COG2096), CobQ (COG1492), CbiB (COG1270), CobY (COG2266), CobU (COG2087), CobS (COG0368), CbiK (COG4822), SirB (COG2138), CbiG (COG2073), CbiD (COG1903), CobT (COG2038), CbiZ (COG1865)
